One subsystem of AGORA2 Campylobacter sputorum bv faecalis CCUG 20703, a genome-scale metabolic model of Campylobacter sputorum bv faecalis CCUG 20703, version 2.01: 133 reactions and 15 genes.

- S-Adenosyl-L-homocysteine + Water → Adenine + S-Ribosyl-L-homocysteine in the cytosol. S-adenosylhomocysteine nucleosidase (EC 3.2.2.9), no gene assigned.
- 14-methyl-hexa-decanoyl-ACP + Coenzyme A ⇌ acyl carrier protein + fa12coa,Anteiso-C17:0 CoA Anteisoheptadecanoyl-CoA in the cytosol. 14-methyl-hexa-decanoyl-ACP[acyl-carrier-protein] transferase (EC 2.3.1.180), encoded by CSF_RS07555.
- 2-methylbutanoyl-CoA(4-) + acyl carrier protein ⇌ 2-methylbutanoyl-ACP,2-methylbutyryl-ACP + Coenzyme A in the cytosol. 2-methylbutanoyl-CoA[acyl-carrier-protein] transferase (EC 2.3.1.180), encoded by CSF_RS07555.
- 12-methyl-tetra-decanoyl-ACP + Coenzyme A ⇌ acyl carrier protein + fa4coa,Anteiso-C15:0 CoA Anteisopentadecanoyl-CoA in the cytosol. 12-methyl-tetra-decanoyl-ACP[acyl-carrier-protein] transferase (EC 2.3.1.180), encoded by CSF_RS07555.
- acyl carrier protein + isobutyryl-CoA(4-) ⇌ 2-methylpropionyl-ACP,isobutyryl-ACP + Coenzyme A in the cytosol. 2-methylpropionyl-CoA[acyl-carrier-protein] transferase (EC 2.3.1.180), encoded by CSF_RS07555.
- 14-methyl-pentadecanoyl-ACP + Coenzyme A ⇌ acyl carrier protein + fa6coa,Iso-C16:0 CoA Isohexadecanoyl-CoA in the cytosol. 14-methyl-pentadecanoyl-ACP[acyl-carrier-protein] transferase (EC 2.3.1.180), encoded by CSF_RS07555.
- 15-methyl-hexa-decanoyl-ACP + Coenzyme A ⇌ acyl carrier protein + fa11coa, Iso-C17:0 CoA Isoheptadecanoyl-CoA in the cytosol. 15-methyl-hexa-decanoyl-ACP[acyl-carrier-protein] transferase (EC 2.3.1.180), encoded by CSF_RS07555.
- 13-methyl-tetra-decanoyl-ACP + Coenzyme A ⇌ acyl carrier protein + fa3coa,Iso-C15:0 CoA Isopentadecanoyl-CoA in the cytosol. 13-methyl-tetra-decanoyl-ACP[acyl-carrier-protein] transferase (EC 2.3.1.180), encoded by CSF_RS07555.
- 12-methyl-tridecanoyl-ACP + Coenzyme A ⇌ acyl carrier protein + fa1coa,Iso-C14:0 CoA Isotetradecanoyl-CoA in the cytosol. 12-methyl-tridecanoyl-ACP[acyl-carrier-protein] transferase (EC 2.3.1.180), encoded by CSF_RS07555.
- acyl carrier protein + Isovaleryl-CoA ⇌ 3-methylbutanoyl-ACP,isovaleryl-ACP + Coenzyme A in the cytosol. 3-methylbutanoyl-CoA[acyl-carrier-protein] transferase (EC 2.3.1.180), encoded by CSF_RS07555.
- Coenzyme A + Palmitoyl-ACP (n-C16:0ACP) ⇌ acyl carrier protein + Palmitoyl-CoA (n-C16:0CoA) in the cytosol. hexadecanoyl-ACP[acyl-carrier-protein] transferase (EC 2.3.1.180), encoded by CSF_RS07555.
- Coenzyme A + Octadecanoyl-ACP (n-C18:0ACP) ⇌ acyl carrier protein + Stearoyl-CoA (n-C18:0CoA) in the cytosol. stearyl-ACP[acyl-carrier-protein] transferase (EC 2.3.1.180), encoded by CSF_RS07555.
- Coenzyme A + Myristoyl-ACP (n-C14:0ACP) ⇌ acyl carrier protein + Tetradecanoyl-CoA (n-C14:0CoA) in the cytosol. tetradecanoyl-ACP[acyl-carrier-protein] transferase (EC 2.3.1.180), encoded by CSF_RS07555.
- 1-tetradecanoyl-sn-glycerol 3-phosphate + Tetradecanoyl-CoA (n-C14:0CoA) → Coenzyme A + 1,2-ditetradecanoyl-sn-glycerol 3-phosphate in the cytosol. myristoyl-1-acylglycerol-3-phosphate O-acyltransferase (EC 2.3.1.51), encoded by CSF_RS03340.
- CTP + proton + 1,2-ditetradecanoyl-sn-glycerol 3-phosphate → CDP-1,2-ditetradecanoylglycerol + Diphosphate in the cytosol. CDP-diacylglycerol synthetase (n-C14:0) (EC 2.7.7.41), encoded by CSF_RS07450.
- CDP-1,2-ditetradecanoylglycerol + Glycerol 3-phosphate → CMP + proton + Phosphatidylglycerophosphate (ditetradecanoyl, n-C14:0) in the cytosol. Phosphatidylglycerol synthase (n-C14:0) (EC 2.7.8.5), encoded by CSF_RS05865.
- Water + Phosphatidylglycerophosphate (ditetradecanoyl, n-C14:0) → Phosphatidylglycerol (ditetradecanoyl, n-C14:0) + hydrogenphosphate in the cytosol. phosphatidylglycerol phosphate phosphatase (n-C14:0) (EC 3.1.3.27), encoded by CSF_RS04630.
- 2 Phosphatidylglycerol (ditetradecanoyl, n-C14:0) ⇌ cardiolipin (tetratetradecanoyl, n-C14:0) + Glycerol in the cytosol. myristoyl-cardiolipin synthase (EC 2.7.8.-), encoded by CSF_RS06110.
- 2 Phosphatidylglycerol (dihexadecanoyl, n-C16:0) ⇌ cardiolipin (tetrahexadecanoyl, n-C16:0) + Glycerol in the cytosol. palmitoyl-cardiolipin synthase (EC 2.7.8.-), encoded by CSF_RS06110.
- 2 Phosphatidylglycerol (dioctadecanoyl, n-C18:0) ⇌ cardiolipin (tetraoctadecanoyl, n-C18:0) + Glycerol in the cytosol. stearoyl-cardiolipin synthase (EC 2.7.8.-), encoded by CSF_RS06110.
- 2 Phosphatidylglycerol (12-methyl-tetradecanoyl, anteiso-C15) ⇌ cardiolipin (12-methyl-tetradecanoyl, anteiso-C15) + Glycerol in the cytosol. anteisopentadecanoyl-cardiolipin synthase (EC 2.7.8.-), encoded by CSF_RS06110.
- 2 Phosphatidylglycerol (14-methyl-hexadecanoyl, anteiso-C17) ⇌ cardiolipin (14-methyl-hexadecanoyl, anteiso-C17) + Glycerol in the cytosol. anteisoheptadecanoyl-cardiolipin synthase (EC 2.7.8.-), encoded by CSF_RS06110.
- 2 Phosphatidylglycerol (12-methyltridecanoyl, iso-C14) ⇌ cardiolipin (12-methyl-tridecanoyl, iso-C14) + Glycerol in the cytosol. isotetradecanoyl-cardiolipin synthase (EC 2.7.8.-), encoded by CSF_RS06110.
- 2 Phosphatidylglycerol (13-methyltetradecanoyl, iso-C15) ⇌ cardiolipin (13-methyl-tetradecanoyl, iso-C15) + Glycerol in the cytosol. isopentadecanoyl-cardiolipin synthase (EC 2.7.8.-), encoded by CSF_RS06110.
- 2 Phosphatidylglycerol (14-methylpentadecanoyl, iso-C16) ⇌ cardiolipin (14-methyl-pentadecanoyl, iso-C16) + Glycerol in the cytosol. isohexadecanoyl-cardiolipin synthase (EC 2.7.8.-), encoded by CSF_RS06110.
- 2 Phosphatidylglycerol (15-methyl-hexadecanoyl, iso-C17) ⇌ cardiolipin (15-methyl-hexadecanoyl, iso-C17) + Glycerol in the cytosol. isoheptadecanoyl-cardiolipin synthase (EC 2.7.8.-), encoded by CSF_RS06110.
- ATP + Glycerol → ADP + Glycerol 3-phosphate + proton in the cytosol. Glycerol Kinase (EC 2.7.1.30), no gene assigned.
- Dodecanoyl-ACP (n-C12:0ACP) + Glycerol 3-phosphate → 1-acyl-sn-glycerol 3-phosphate(2-) + acyl carrier protein in the cytosol. glycerol-3-phosphate acyltransferase (C12:0) (EC 2.3.1.15), encoded by CSF_RS01380 and CSF_RS07720.
- 1-acyl-sn-glycerol 3-phosphate(2-) + Dodecanoyl-ACP (n-C12:0ACP) → acyl carrier protein + 1,2-didodecanoyl-sn-glycerol 3-phosphate in the cytosol. 1-tetradecanoyl-sn-glycerol 3-phosphate O-acyltransferase (n-C12:0) (EC 2.3.1.51), encoded by CSF_RS03340.
- CTP + proton + 1,2-didodecanoyl-sn-glycerol 3-phosphate → CDP-1,2-didodecanoylglycerol + Diphosphate in the cytosol. CDP-diacylglycerol synthetase (n-C12:0) (EC 2.7.7.41), encoded by CSF_RS07450.
- CDP-1,2-didodecanoylglycerol + Glycerol 3-phosphate → CMP + proton + Phosphatidylglycerophosphate (didodecanoyl, n-C12:0) in the cytosol. Phosphatidylglycerol synthase (n-C12:0) (EC 2.7.8.5), encoded by CSF_RS05865.
- Water + Phosphatidylglycerophosphate (didodecanoyl, n-C12:0) → Phosphatidylglycerol (didodecanoyl, n-C12:0) + hydrogenphosphate in the cytosol. phosphatidylglycerol phosphate phosphatase (n-C14:0) (EC 3.1.3.27), encoded by CSF_RS04630.
- CDP-1,2-didodecanoylglycerol + L-serine → CMP + proton + phosphatidylserine (didodecanoyl, n-C12:0) in the cytosol. Phosphatidylserine syntase (n-C12:0) (EC 2.7.8.8), encoded by CSF_RS06805.
- proton + phosphatidylserine (didodecanoyl, n-C12:0) → Carbon dioxide + phosphatidylethanolamine (didodecanoyl, n-C12:0) in the cytosol. Phosphatidylserine decarboxylase (n-C12:0) (EC 4.1.1.65), encoded by CSF_RS05990.
- Glycerol 3-phosphate + Myristoyl-ACP (n-C14:0ACP) → 1-tetradecanoyl-sn-glycerol 3-phosphate + acyl carrier protein in the cytosol. glycerol-3-phosphate acyltransferase (C14:0) (EC 2.3.1.15), encoded by CSF_RS07720 and CSF_RS01380.
- 1-tetradecanoyl-sn-glycerol 3-phosphate + Myristoyl-ACP (n-C14:0ACP) → acyl carrier protein + 1,2-ditetradecanoyl-sn-glycerol 3-phosphate in the cytosol. 1-tetradecanoyl-sn-glycerol 3-phosphate O-acyltransferase (n-C14:0) (EC 2.3.1.51), encoded by CSF_RS03340.
- Glycerol 3-phosphate + cis-tetradec-7-enoyl-[acyl-carrier protein] (n-C14:1) → 1-tetradec-7-enoyl-sn-glycerol 3-phosphate + acyl carrier protein in the cytosol. glycerol-3-phosphate acyltransferase (C14:1) (EC 2.3.1.15), encoded by CSF_RS07720 and CSF_RS01380.
- 1-tetradec-7-enoyl-sn-glycerol 3-phosphate + cis-tetradec-7-enoyl-[acyl-carrier protein] (n-C14:1) → acyl carrier protein + 1,2-ditetradec-7-enoyl-sn-glycerol 3-phosphate in the cytosol. 1-tetradec-7-enoyl-sn-glycerol 3-phosphate O-acyltransferase (n-C14:1) (EC 2.3.1.51), encoded by CSF_RS03340.
- CTP + proton + 1,2-ditetradec-7-enoyl-sn-glycerol 3-phosphate → CDP-1,2-ditetradec-7-enoylglycerol + Diphosphate in the cytosol. CDP-diacylglycerol synthetase (n-C14:1) (EC 2.7.7.41), encoded by CSF_RS07450.
- CDP-1,2-ditetradec-7-enoylglycerol + Glycerol 3-phosphate → CMP + proton + Phosphatidylglycerophosphate (ditetradec-7-enoyl, n-C14:1) in the cytosol. Phosphatidylglycerol synthase (n-C14:1) (EC 2.7.8.5), encoded by CSF_RS05865.
- Water + Phosphatidylglycerophosphate (ditetradec-7-enoyl, n-C14:1) → Phosphatidylglycerol (ditetradec-7-enoyl, n-C14:1) + hydrogenphosphate in the cytosol. phosphatidylglycerol phosphate phosphatase (n-C14:1) (EC 3.1.3.27), encoded by CSF_RS04630.
- CDP-1,2-ditetradec-7-enoylglycerol + L-serine → CMP + proton + phosphatidylserine (ditetradec-7-enoyl, n-C14:1) in the cytosol. Phosphatidylserine syntase (n-C14:1) (EC 2.7.8.8), encoded by CSF_RS06805.
- proton + phosphatidylserine (ditetradec-7-enoyl, n-C14:1) → Carbon dioxide + phosphatidylethanolamine (ditetradec-7-enoyl, n-C14:1) in the cytosol. Phosphatidylserine decarboxylase (n-C14:1) (EC 4.1.1.65), encoded by CSF_RS05990.
- Glycerol 3-phosphate + Palmitoyl-ACP (n-C16:0ACP) → 1-hexadecanoyl-sn-glycerol 3-phosphate + acyl carrier protein in the cytosol. glycerol-3-phosphate acyltransferase (C16:0) (EC 2.3.1.15), encoded by CSF_RS01380 and CSF_RS07720.
- 1-hexadecanoyl-sn-glycerol 3-phosphate + Palmitoyl-CoA (n-C16:0CoA) → Coenzyme A + 1,2-dihexadecanoyl-sn-glycerol 3-phosphate in the cytosol. palmitoyl-1-acylglycerol-3-phosphate O-acyltransferase (EC 2.3.1.51), encoded by CSF_RS03340.
- CTP + proton + 1,2-dihexadecanoyl-sn-glycerol 3-phosphate → CDP-1,2-dihexadecanoylglycerol + Diphosphate in the cytosol. CDP-diacylglycerol synthetase (n-C16:0) (EC 2.7.7.41), encoded by CSF_RS07450.
- CDP-1,2-dihexadecanoylglycerol + Glycerol 3-phosphate → CMP + proton + Phosphatidylglycerophosphate (dihexadecanoyl, n-C16:0) in the cytosol. Phosphatidylglycerol synthase (n-C16:0) (EC 2.7.8.5), encoded by CSF_RS05865.
- Water + Phosphatidylglycerophosphate (dihexadecanoyl, n-C16:0) → Phosphatidylglycerol (dihexadecanoyl, n-C16:0) + hydrogenphosphate in the cytosol. phosphatidylglycerol phosphate phosphatase (n-C16:0) (EC 3.1.3.27), encoded by CSF_RS04630.
- CDP-1,2-dihexadecanoylglycerol + L-serine → CMP + proton + phosphatidylserine (dihexadecanoyl, n-C16:0) in the cytosol. Phosphatidylserine syntase (n-C16:0) (EC 2.7.8.8), encoded by CSF_RS06805.
- proton + phosphatidylserine (dihexadecanoyl, n-C16:0) → Carbon dioxide + phosphatidylethanolamine (dihexadecanoyl, n-C16:0) in the cytosol. Phosphatidylserine decarboxylase (n-C16:0) (EC 4.1.1.65), encoded by CSF_RS05990.
- 1-hexadecanoyl-sn-glycerol 3-phosphate + Palmitoyl-ACP (n-C16:0ACP) → acyl carrier protein + 1,2-dihexadecanoyl-sn-glycerol 3-phosphate in the cytosol. 1-hexadecanoyl-sn-glycerol 3-phosphate O-acyltransferase (n-C16:0) (EC 2.3.1.51), encoded by CSF_RS03340.
- Glycerol 3-phosphate + cis-hexadec-9-enoyl-[acyl-carrier protein] (n-C16:1) → 1-hexadec-9-enoyl-sn-glycerol 3-phosphate + acyl carrier protein in the cytosol. glycerol-3-phosphate acyltransferase (C16:1) (EC 2.3.1.15), encoded by CSF_RS07720 and CSF_RS01380.
- 1-hexadec-9-enoyl-sn-glycerol 3-phosphate + cis-hexadec-9-enoyl-[acyl-carrier protein] (n-C16:1) → acyl carrier protein + 1,2-dihexadec-9-enoyl-sn-glycerol 3-phosphate in the cytosol. 1-hexadec-7-enoyl-sn-glycerol 3-phosphate O-acyltransferase (n-C16:1) (EC 2.3.1.51), encoded by CSF_RS03340.
- CTP + proton + 1,2-dihexadec-9-enoyl-sn-glycerol 3-phosphate → CDP-1,2-dihexadec-9-enoylglycerol + Diphosphate in the cytosol. CDP-diacylglycerol synthetase (n-C16:1) (EC 2.7.7.41), encoded by CSF_RS07450.
- CDP-1,2-dihexadec-9-enoylglycerol + Glycerol 3-phosphate → CMP + proton + Phosphatidylglycerophosphate (dihexadec-9-enoyl, n-C16:1) in the cytosol. Phosphatidylglycerol synthase (n-C16:1) (EC 2.7.8.5), encoded by CSF_RS05865.
- Water + Phosphatidylglycerophosphate (dihexadec-9-enoyl, n-C16:1) → Phosphatidylglycerol (dihexadec-9-enoyl, n-C16:1) + hydrogenphosphate in the cytosol. phosphatidylglycerol phosphate phosphatase (n-C16:1) (EC 3.1.3.27), encoded by CSF_RS04630.
- CDP-1,2-dihexadec-9-enoylglycerol + L-serine → CMP + proton + phosphatidylserine (dihexadec-9-enoyl, n-C16:1) in the cytosol. Phosphatidylserine syntase (n-C16:1) (EC 2.7.8.8), encoded by CSF_RS06805.
- proton + phosphatidylserine (dihexadec-9-enoyl, n-C16:1) → Carbon dioxide + phosphatidylethanolamine (dihexadec-9enoyl, n-C16:1) in the cytosol. Phosphatidylserine decarboxylase (n-C16:1) (EC 4.1.1.65), encoded by CSF_RS05990.
- Glycerol 3-phosphate + Octadecanoyl-ACP (n-C18:0ACP) → 1-octadecanoyl-sn-glycerol 3-phosphate + acyl carrier protein in the cytosol. glycerol-3-phosphate acyltransferase (C18:0) (EC 2.3.1.15), encoded by CSF_RS01380 and CSF_RS07720.
- 1-octadecanoyl-sn-glycerol 3-phosphate + Stearoyl-CoA (n-C18:0CoA) → Coenzyme A + 1,2-dioctadecanoyl-sn-glycerol 3-phosphate in the cytosol. stearoyl-1-acylglycerol-3-phosphate O-acyltransferase (EC 2.3.1.51), encoded by CSF_RS03340.
- CTP + proton + 1,2-dioctadecanoyl-sn-glycerol 3-phosphate → CDP-1,2-dioctadecanoylglycerol + Diphosphate in the cytosol. CDP-diacylglycerol synthetase (n-C18:0) (EC 2.7.7.41), encoded by CSF_RS07450.
- CDP-1,2-dioctadecanoylglycerol + Glycerol 3-phosphate → CMP + proton + Phosphatidylglycerophosphate (dioctadecanoyl, n-C18:0) in the cytosol. Phosphatidylglycerol synthase (n-C18:0) (EC 2.7.8.5), encoded by CSF_RS05865.
- Water + Phosphatidylglycerophosphate (dioctadecanoyl, n-C18:0) → Phosphatidylglycerol (dioctadecanoyl, n-C18:0) + hydrogenphosphate in the cytosol. phosphatidylglycerol phosphate phosphatase (n-C18:0) (EC 3.1.3.27), encoded by CSF_RS04630.
- CDP-1,2-dioctadecanoylglycerol + L-serine → CMP + proton + phosphatidylserine (dioctadecanoyl, n-C18:0) in the cytosol. Phosphatidylserine syntase (n-C18:0) (EC 2.7.8.8), encoded by CSF_RS06805.
- proton + phosphatidylserine (dioctadecanoyl, n-C18:0) → Carbon dioxide + phosphatidylethanolamine (dioctadecanoyl, n-C18:0) in the cytosol. Phosphatidylserine decarboxylase (n-C18:0) (EC 4.1.1.65), encoded by CSF_RS05990.
- 1-octadecanoyl-sn-glycerol 3-phosphate + Octadecanoyl-ACP (n-C18:0ACP) → acyl carrier protein + 1,2-dioctadecanoyl-sn-glycerol 3-phosphate in the cytosol. 1-octadecanoyl-sn-glycerol 3-phosphate O-acyltransferase (n-C18:0) (EC 2.3.1.51), encoded by CSF_RS03340.
- Glycerol 3-phosphate + cis-octadec-11-enoyl-[acyl-carrier protein] (n-C18:1) → 1-octadec-11-enoyl-sn-glycerol 3-phosphate + acyl carrier protein in the cytosol. glycerol-3-phosphate acyltransferase (C18:1) (EC 2.3.1.15), encoded by CSF_RS01380 and CSF_RS07720.
- 1-octadec-11-enoyl-sn-glycerol 3-phosphate + cis-octadec-11-enoyl-[acyl-carrier protein] (n-C18:1) → acyl carrier protein + 1,2-dioctadec-11-enoyl-sn-glycerol 3-phosphate in the cytosol. 1-octadec-7-enoyl-sn-glycerol 3-phosphate O-acyltransferase (n-C18:1) (EC 2.3.1.51), encoded by CSF_RS03340.
- CTP + proton + 1,2-dioctadec-11-enoyl-sn-glycerol 3-phosphate → CDP-1,2-dioctadec-11-enoylglycerol + Diphosphate in the cytosol. CDP-diacylglycerol synthetase (n-C18:1) (EC 2.7.7.41), encoded by CSF_RS07450.
- CDP-1,2-dioctadec-11-enoylglycerol + Glycerol 3-phosphate → CMP + proton + Phosphatidylglycerophosphate (dioctadec-11-enoyl, n-C18:1) in the cytosol. Phosphatidylglycerol synthase (n-C18:1) (EC 2.7.8.5), encoded by CSF_RS05865.
- Water + Phosphatidylglycerophosphate (dioctadec-11-enoyl, n-C18:1) → Phosphatidylglycerol (dioctadec-11-enoyl, n-C18:1) + hydrogenphosphate in the cytosol. phosphatidylglycerol phosphate phosphatase (n-C18:1) (EC 3.1.3.27), encoded by CSF_RS04630.
- CDP-1,2-dioctadec-11-enoylglycerol + L-serine → CMP + proton + phosphatidylserine (dioctadec-11-enoyl, n-C18:1) in the cytosol. Phosphatidylserine syntase (n-C18:1) (EC 2.7.8.8), encoded by CSF_RS06805.
- proton + phosphatidylserine (dioctadec-11-enoyl, n-C18:1) → Carbon dioxide + phosphatidylethanolamine (dioctadec-11-enoyl, n-C18:1) in the cytosol. Phosphatidylserine decarboxylase (n-C18:1) (EC 4.1.1.65), encoded by CSF_RS05990.
- fa4coa,Anteiso-C15:0 CoA Anteisopentadecanoyl-CoA + Glycerol 3-phosphate + proton → 1-anteisopentadecanoyl-sn-glycerol 3-phosphate (12-methyl-tetradecanoyl, anteiso-C15) + Coenzyme A in the cytosol. anteisopentadecanoyl-glycerol-3-phosphate O-acyltransferase (EC 2.3.1.15), encoded by CSF_RS01380 and CSF_RS07720.
- 1-anteisopentadecanoyl-sn-glycerol 3-phosphate (12-methyl-tetradecanoyl, anteiso-C15) + fa4coa,Anteiso-C15:0 CoA Anteisopentadecanoyl-CoA → Coenzyme A + proton + 1,2-dianteisopentadecanoyl-sn-glycerol 3-phosphate (12-methyl-tetradecanoyl, anteiso-C15) in the cytosol. anteisopentadecanoyl-1-acylglycerol-3-phosphate O-acyltransferase (EC 2.3.1.51), encoded by CSF_RS03340.
- CTP + proton + 1,2-dianteisopentadecanoyl-sn-glycerol 3-phosphate (12-methyl-tetradecanoyl, anteiso-C15) → CDP-1,2-dianteisopentadecanoylglycerol (12-methyl-tetradecanoyl, anteiso-C15) + Diphosphate in the cytosol. anteisopentadecanoyl-phosphatidate cytidylyltransferase (EC 2.7.7.41), encoded by CSF_RS07450.
- CDP-1,2-dianteisopentadecanoylglycerol (12-methyl-tetradecanoyl, anteiso-C15) + Glycerol 3-phosphate → CMP + proton + Phosphatidylglycerophosphate (12-methyl-tetradecanoyl, anteiso-C15) in the cytosol. anteisopentadecanoyl-CDPdiacylglycerolsn-glycerol-3-phosphate 3-phosphatidyltransferase (EC 2.7.8.5), encoded by CSF_RS05865.
- Water + Phosphatidylglycerophosphate (12-methyl-tetradecanoyl, anteiso-C15) → Phosphatidylglycerol (12-methyl-tetradecanoyl, anteiso-C15) + hydrogenphosphate in the cytosol. anteisopentadecanoyl-Phosphatidylglycerophosphate phosphohydrolase (EC 3.1.3.27), encoded by CSF_RS04630.
- CDP-1,2-dianteisopentadecanoylglycerol (12-methyl-tetradecanoyl, anteiso-C15) + L-serine → CMP + proton + Phosphatidylserine (12-methyl-tetradecanoyl, anteiso-C15) in the cytosol. anteisopentadecanoyl-CDPdiacylglycerol-serine O-phosphatidyltransferase (EC 2.7.8.8), encoded by CSF_RS06805.
- proton + Phosphatidylserine (12-methyl-tetradecanoyl, anteiso-C15) → Carbon dioxide + Phosphatidylethanolamine (12-methyl-tetradecanoyl, anteiso-C15) in the cytosol. anteisopentadecanoyl-phosphatidylserine decarboxylase (EC 4.1.1.65), encoded by CSF_RS05990.
- fa12coa,Anteiso-C17:0 CoA Anteisoheptadecanoyl-CoA + Glycerol 3-phosphate → 1-anteisoheptadecanoyl-sn-glycerol 3-phosphate (14-methyl-hexadecanoyl, anteiso-C17) + Coenzyme A in the cytosol. anteisoheptadecanoyl-glycerol-3-phosphate O-acyltransferase (EC 2.3.1.15), encoded by CSF_RS01380 and CSF_RS07720.
- 1-anteisoheptadecanoyl-sn-glycerol 3-phosphate (14-methyl-hexadecanoyl, anteiso-C17) + fa12coa,Anteiso-C17:0 CoA Anteisoheptadecanoyl-CoA → Coenzyme A + 1,2-dianteisoheptadecanoyl-sn-glycerol 3-phosphate (14-methyl-hexadecanoyl, anteiso-C17) in the cytosol. anteisoheptadecanoyl-1-acylglycerol-3-phosphate O-acyltransferase (EC 2.3.1.51), encoded by CSF_RS03340.
- CTP + proton + 1,2-dianteisoheptadecanoyl-sn-glycerol 3-phosphate (14-methyl-hexadecanoyl, anteiso-C17) → CDP-1,2-dianteisoheptadecanoylglycerol (14-methyl-hexadecanoyl, anteiso-C17) + Diphosphate in the cytosol. anteisoheptadecanoyl-phosphatidate cytidylyltransferase (EC 2.7.7.41), encoded by CSF_RS07450.
- CDP-1,2-dianteisoheptadecanoylglycerol (14-methyl-hexadecanoyl, anteiso-C17) + Glycerol 3-phosphate → CMP + proton + Phosphatidylglycerophosphate (14-methyl-hexadecanoyl, anteiso-C17) in the cytosol. anteisoheptadecanoyl-CDPdiacylglycerolsn-glycerol-3-phosphate 3-phosphatidyltransferase (EC 2.7.8.5), encoded by CSF_RS05865.
- Water + Phosphatidylglycerophosphate (14-methyl-hexadecanoyl, anteiso-C17) → Phosphatidylglycerol (14-methyl-hexadecanoyl, anteiso-C17) + hydrogenphosphate in the cytosol. anteisoheptadecanoyl-Phosphatidylglycerophosphate phosphohydrolase (EC 3.1.3.27), encoded by CSF_RS04630.
- CDP-1,2-dianteisoheptadecanoylglycerol (14-methyl-hexadecanoyl, anteiso-C17) + L-serine → CMP + proton + Phosphatidylserine (14-methyl-hexadecanoyl, anteiso-C17) in the cytosol. anteisoheptadecanoyl-CDPdiacylglycerol-serine O-phosphatidyltransferase (EC 2.7.8.8), encoded by CSF_RS06805.
- proton + Phosphatidylserine (14-methyl-hexadecanoyl, anteiso-C17) → Carbon dioxide + Phosphatidylethanolamine (14-methyl-hexadecanoyl, anteiso-C17) in the cytosol. anteisoheptadecanoyl-phosphatidylserine decarboxylase (EC 4.1.1.65), encoded by CSF_RS05990.
- Glycerol 3-phosphate + proton + fa1coa,Iso-C14:0 CoA Isotetradecanoyl-CoA → 1-isotetradecanoyl-sn-glycerol 3-phosphate (12-methyl-tridecanoyl, iso-C14) + Coenzyme A in the cytosol. isotetradecanoyl-glycerol-3-phosphate O-acyltransferase (EC 2.3.1.15), encoded by CSF_RS07720 and CSF_RS01380.
- 1-isotetradecanoyl-sn-glycerol 3-phosphate (12-methyl-tridecanoyl, iso-C14) + fa1coa,Iso-C14:0 CoA Isotetradecanoyl-CoA → Coenzyme A + proton + 1,2-diisotetradecanoyl-sn-glycerol 3-phosphate (12-methyl-tridecanoyl, iso-C14) in the cytosol. isotetradecanoyl-1-acylglycerol-3-phosphate O-acyltransferase (EC 2.3.1.51), encoded by CSF_RS03340.
- CTP + proton + 1,2-diisotetradecanoyl-sn-glycerol 3-phosphate (12-methyl-tridecanoyl, iso-C14) → CDP-1,2-diisotetradecanoylglycerol (12-methyl-tridecanoyl, iso-C14) + Diphosphate in the cytosol. isotetradecanoyl-phosphatidate cytidylyltransferase (EC 2.7.7.41), encoded by CSF_RS07450.
- CDP-1,2-diisotetradecanoylglycerol (12-methyl-tridecanoyl, iso-C14) + Glycerol 3-phosphate → CMP + proton + Phosphatidylglycerophosphate (12-methyltridecanoyl, iso-C14) in the cytosol. isotetradecanoyl-CDPdiacylglycerolsn-glycerol-3-phosphate 3-phosphatidyltransferase (EC 2.7.8.5), encoded by CSF_RS05865.
- Water + Phosphatidylglycerophosphate (12-methyltridecanoyl, iso-C14) → Phosphatidylglycerol (12-methyltridecanoyl, iso-C14) + hydrogenphosphate in the cytosol. isotetradecanoyl-Phosphatidylglycerophosphate phosphohydrolase (EC 3.1.3.27), encoded by CSF_RS04630.
- CDP-1,2-diisotetradecanoylglycerol (12-methyl-tridecanoyl, iso-C14) + L-serine → CMP + proton + Phosphatidylserine (12-methyl-tridecanoyl, iso-C14) in the cytosol. isotetradecanoyl-CDPdiacylglycerol-serine O-phosphatidyltransferase (EC 2.7.8.8), encoded by CSF_RS06805.
- proton + Phosphatidylserine (12-methyl-tridecanoyl, iso-C14) → Carbon dioxide + Phosphatidylethanolamine (12-methyl-tridecanoyl, iso-C14) in the cytosol. isotetradecanoyl-phosphatidylserine decarboxylase (EC 4.1.1.65), encoded by CSF_RS05990.
- Glycerol 3-phosphate + proton + fa3coa,Iso-C15:0 CoA Isopentadecanoyl-CoA → 1-isopentadecanoyl-sn-glycerol 3-phosphate (13-methyl-tetradecanoyl, iso-C15) + Coenzyme A in the cytosol. isopentadecanoyl-glycerol-3-phosphate O-acyltransferase (EC 2.3.1.15), encoded by CSF_RS07720 and CSF_RS01380.
- 1-isopentadecanoyl-sn-glycerol 3-phosphate (13-methyl-tetradecanoyl, iso-C15) + fa3coa,Iso-C15:0 CoA Isopentadecanoyl-CoA → Coenzyme A + proton + 1,2-diisopentadecanoyl-sn-glycerol 3-phosphate (13-methyl-tetradecanoyl, iso-C15) in the cytosol. isopentadecanoyl-1-acylglycerol-3-phosphate O-acyltransferase (EC 2.3.1.51), encoded by CSF_RS03340.
- CTP + proton + 1,2-diisopentadecanoyl-sn-glycerol 3-phosphate (13-methyl-tetradecanoyl, iso-C15) → CDP-1,2-diisopentadecanoylglycerol (13-methyl-tetradecanoyl, iso-C15) + Diphosphate in the cytosol. isopentadecanoyl-phosphatidate cytidylyltransferase (EC 2.7.7.41), encoded by CSF_RS07450.
- CDP-1,2-diisopentadecanoylglycerol (13-methyl-tetradecanoyl, iso-C15) + Glycerol 3-phosphate → CMP + proton + Phosphatidylglycerophosphate (13-methyltetradecanoyl, iso-C15) in the cytosol. isopentadecanoyl-CDPdiacylglycerolsn-glycerol-3-phosphate 3-phosphatidyltransferase (EC 2.7.8.5), encoded by CSF_RS05865.
- Water + Phosphatidylglycerophosphate (13-methyltetradecanoyl, iso-C15) → Phosphatidylglycerol (13-methyltetradecanoyl, iso-C15) + hydrogenphosphate in the cytosol. isopentadecanoyl-Phosphatidylglycerophosphate phosphohydrolase (EC 3.1.3.27), encoded by CSF_RS04630.
- CDP-1,2-diisopentadecanoylglycerol (13-methyl-tetradecanoyl, iso-C15) + L-serine → CMP + proton + Phosphatidylserine (13-methyl-tetradecanoyl, iso-C15) in the cytosol. isopentadecanoyl-CDPdiacylglycerol-serine O-phosphatidyltransferase (EC 2.7.8.8), encoded by CSF_RS06805.
- proton + Phosphatidylserine (13-methyl-tetradecanoyl, iso-C15) → Carbon dioxide + Phosphatidylethanolamine (13-methyl-tetradecanoyl, iso-C15) in the cytosol. isopentadecanoyl-phosphatidylserine decarboxylase (EC 4.1.1.65), encoded by CSF_RS05990.
- Glycerol 3-phosphate + proton + fa6coa,Iso-C16:0 CoA Isohexadecanoyl-CoA → 1-isohexadecanoyl-sn-glycerol 3-phosphate (14-methyl-pentadecanoyl, iso-C16) + Coenzyme A in the cytosol. isohexadecanoyl-glycerol-3-phosphate O-acyltransferase (EC 2.3.1.15), encoded by CSF_RS07720 and CSF_RS01380.
- 1-isohexadecanoyl-sn-glycerol 3-phosphate (14-methyl-pentadecanoyl, iso-C16) + fa6coa,Iso-C16:0 CoA Isohexadecanoyl-CoA → Coenzyme A + proton + 1,2-diisohexadecanoyl-sn-glycerol 3-phosphate (14-methyl-pentadecanoyl, iso-C16) in the cytosol. isohexadecanoyl-1-acylglycerol-3-phosphate O-acyltransferase (EC 2.3.1.51), encoded by CSF_RS03340.
- CTP + proton + 1,2-diisohexadecanoyl-sn-glycerol 3-phosphate (14-methyl-pentadecanoyl, iso-C16) → CDP-1,2-diisohexadecanoylglycerol (14-methyl-pentadecanoyl, iso-C16) + Diphosphate in the cytosol. isohexadecanoyl-phosphatidate cytidylyltransferase (EC 2.7.7.41), encoded by CSF_RS07450.
- CDP-1,2-diisohexadecanoylglycerol (14-methyl-pentadecanoyl, iso-C16) + Glycerol 3-phosphate → CMP + proton + Phosphatidylglycerophosphate (14-methylpentadecanoyl, iso-C16) in the cytosol. isohexadecanoyl-CDPdiacylglycerolsn-glycerol-3-phosphate 3-phosphatidyltransferase (EC 2.7.8.5), encoded by CSF_RS05865.
- Water + Phosphatidylglycerophosphate (14-methylpentadecanoyl, iso-C16) → Phosphatidylglycerol (14-methylpentadecanoyl, iso-C16) + hydrogenphosphate in the cytosol. isohexadecanoyl-Phosphatidylglycerophosphate phosphohydrolase (EC 3.1.3.27), encoded by CSF_RS04630.
- CDP-1,2-diisohexadecanoylglycerol (14-methyl-pentadecanoyl, iso-C16) + L-serine → CMP + proton + Phosphatidylserine (14-methyl-pentadecanoyl, iso-C16) in the cytosol. isohexadecanoyl-CDPdiacylglycerol-serine O-phosphatidyltransferase (EC 2.7.8.8), encoded by CSF_RS06805.
- proton + Phosphatidylserine (14-methyl-pentadecanoyl, iso-C16) → Carbon dioxide + Phosphatidylethanolamine (14-methyl-pentadecanoyl, iso-C16) in the cytosol. isohexadecanoyl-phosphatidylserine decarboxylase (EC 4.1.1.65), encoded by CSF_RS05990.
- Glycerol 3-phosphate + fa11coa, Iso-C17:0 CoA Isoheptadecanoyl-CoA → 1-isoheptadecanoyl-sn-glycerol 3-phosphate (15-methyl-hexadecanoyl, iso-C17) + Coenzyme A in the cytosol. isoheptadecanoyl-glycerol-3-phosphate O-acyltransferase (EC 2.3.1.15), encoded by CSF_RS01380 and CSF_RS07720.
- 1-isoheptadecanoyl-sn-glycerol 3-phosphate (15-methyl-hexadecanoyl, iso-C17) + fa11coa, Iso-C17:0 CoA Isoheptadecanoyl-CoA → Coenzyme A + 1,2-diisoheptadecanoyl-sn-glycerol 3-phosphate (15-methyl-hexadecanoyl, iso-C17) in the cytosol. isoheptadecanoyl-1-acylglycerol-3-phosphate O-acyltransferase (EC 2.3.1.51), encoded by CSF_RS03340.
- CTP + proton + 1,2-diisoheptadecanoyl-sn-glycerol 3-phosphate (15-methyl-hexadecanoyl, iso-C17) → CDP-1,2-diisoheptadecanoylglycerol (15-methyl-hexadecanoyl, iso-C17) + Diphosphate in the cytosol. isoheptadecanoyl-phosphatidate cytidylyltransferase (EC 2.7.7.41), encoded by CSF_RS07450.
- CDP-1,2-diisoheptadecanoylglycerol (15-methyl-hexadecanoyl, iso-C17) + Glycerol 3-phosphate → CMP + proton + Phosphatidylglycerophosphate (15-methyl-hexadecanoyl, iso-C17) in the cytosol. isoheptadecanoyl-CDPdiacylglycerolsn-glycerol-3-phosphate 3-phosphatidyltransferase (EC 2.7.8.5), encoded by CSF_RS05865.
- Water + Phosphatidylglycerophosphate (15-methyl-hexadecanoyl, iso-C17) → Phosphatidylglycerol (15-methyl-hexadecanoyl, iso-C17) + hydrogenphosphate in the cytosol. isoheptadecanoyl-Phosphatidylglycerophosphate phosphohydrolase (EC 3.1.3.27), encoded by CSF_RS04630.
- CDP-1,2-diisoheptadecanoylglycerol (15-methyl-hexadecanoyl, iso-C17) + L-serine → CMP + proton + Phosphatidylserine (15-methyl-hexadecanoyl, iso-C17) in the cytosol. isoheptadecanoyl-CDPdiacylglycerol-serine O-phosphatidyltransferase (EC 2.7.8.8), encoded by CSF_RS06805.
- proton + Phosphatidylserine (15-methyl-hexadecanoyl, iso-C17) → Carbon dioxide + Phosphatidylethanolamine (15-methyl-hexadecanoyl, iso-C17) in the cytosol. isoheptadecanoyl-phosphatidylserine decarboxylase (EC 4.1.1.65), encoded by CSF_RS05990.
- Glycerol 3-phosphate + Nicotinamide adenine dinucleotide ⇌ Dihydroxyacetone phosphate + proton + Nicotinamide adenine dinucleotide - reduced in the cytosol. Glycerol-3-Phosphate Dehydrogenase (NAD) (EC 1.1.1.94), encoded by CSF_RS00185.
- Dihydroxyacetone phosphate + Water → glycerone + hydrogenphosphate in the cytosol. Alkaline Phosphatase (EC 3.1.3.1), encoded by CSF_RS06045 or CSF_RS01880 or CSF_RS01885.
- Glycerol 3-phosphate + Nicotinamide adenine dinucleotide phosphate → Dihydroxyacetone phosphate + proton + Nicotinamide adenine dinucleotide phosphate - reduced in the cytosol. glycerol-3-phosphate dehydrogenase (NADP) (EC 1.1.1.94), encoded by CSF_RS00185.
- CDP-1,2-ditetradecanoylglycerol + L-serine → CMP + proton + phosphatidylserine (ditetradecanoyl, n-C14:0) in the cytosol. Phosphatidylserine syntase (n-C14:0) (EC 2.7.8.8), encoded by CSF_RS06805.
- proton + phosphatidylserine (ditetradecanoyl, n-C14:0) → Carbon dioxide + phosphatidylethanolamine (ditetradecanoyl, n-C14:0) in the cytosol. Phosphatidylserine decarboxylase (n-C14:0) (EC 4.1.1.65), encoded by CSF_RS05990.
- 1,2-Diacyl-sn-glycerol (didodecanoyl, n-C12:0) + ATP → ADP + proton + 1,2-didodecanoyl-sn-glycerol 3-phosphate in the cytosol. diacylglycerol kinase (n-C12:0) (EC 2.7.1.107), encoded by CSF_RS04105.
- 1,2-Diacyl-sn-glycerol (ditetradecanoyl, n-C14:0) + ATP → ADP + proton + 1,2-ditetradecanoyl-sn-glycerol 3-phosphate in the cytosol. diacylglycerol kinase (n-C14:0) (EC 2.7.1.107), encoded by CSF_RS04105.
- 1,2-Diacyl-sn-glycerol (ditetradec-7-enoyl, n-C14:1) + ATP → ADP + proton + 1,2-ditetradec-7-enoyl-sn-glycerol 3-phosphate in the cytosol. diacylglycerol kinase (n-C14:1) (EC 2.7.1.107), encoded by CSF_RS04105.
- 1,2-Diacyl-sn-glycerol (dihexadecanoyl, n-C16:0) + ATP → ADP + proton + 1,2-dihexadecanoyl-sn-glycerol 3-phosphate in the cytosol. diacylglycerol kinase (n-C16:0) (EC 2.7.1.107), encoded by CSF_RS04105.
- 1,2-Diacyl-sn-glycerol (dihexadec-9-enoyl, n-C16:1) + ATP → ADP + proton + 1,2-dihexadec-9-enoyl-sn-glycerol 3-phosphate in the cytosol. diacylglycerol kinase (n-C16:1) (EC 2.7.1.107), encoded by CSF_RS04105.
- 1,2-Diacyl-sn-glycerol (dioctadecanoyl, n-C18:0) + ATP → ADP + proton + 1,2-dioctadecanoyl-sn-glycerol 3-phosphate in the cytosol. diacylglycerol kinase (n-C18:0) (EC 2.7.1.107), encoded by CSF_RS04105.
- 1,2-Diacyl-sn-glycerol (dioctadec-11-enoyl, n-C18:1) + ATP → ADP + proton + 1,2-dioctadec-11-enoyl-sn-glycerol 3-phosphate in the cytosol. diacylglycerol kinase (n-C18:1) (EC 2.7.1.107), encoded by CSF_RS04105.
- 1,2-Dianteisoheptadecanoyl-sn-glycerol + ATP → ADP + proton + 1,2-dianteisoheptadecanoyl-sn-glycerol 3-phosphate (14-methyl-hexadecanoyl, anteiso-C17) in the cytosol. anteisoheptadecanoyl-Diacylglycerol kinase (EC 2.7.1.107), encoded by CSF_RS04105.
- 1,2-Dianteisopentadecanoyl-sn-glycerol + ATP → ADP + proton + 1,2-dianteisopentadecanoyl-sn-glycerol 3-phosphate (12-methyl-tetradecanoyl, anteiso-C15) in the cytosol. anteisopentadecanoyl-Diacylglycerol kinase (EC 2.7.1.107), encoded by CSF_RS04105.
- 1,2-Diisoheptadecanoyl-sn-glycerol + ATP → ADP + proton + 1,2-diisoheptadecanoyl-sn-glycerol 3-phosphate (15-methyl-hexadecanoyl, iso-C17) in the cytosol. isoheptadecanoyl-Diacylglycerol kinase (EC 2.7.1.107), encoded by CSF_RS04105.
- 1,2-Diisohexadecanoyl-sn-glycerol + ATP → ADP + proton + 1,2-diisohexadecanoyl-sn-glycerol 3-phosphate (14-methyl-pentadecanoyl, iso-C16) in the cytosol. isohexadecanoyl-Diacylglycerol kinase (EC 2.7.1.107), encoded by CSF_RS04105.
- 1,2-Diisopentadecanoyl-sn-glycerol + ATP → ADP + proton + 1,2-diisopentadecanoyl-sn-glycerol 3-phosphate (13-methyl-tetradecanoyl, iso-C15) in the cytosol. isopentadecanoyl-Diacylglycerol kinase (EC 2.7.1.107), encoded by CSF_RS04105.
- 1,2-Diisotetradecanoyl-sn-glycerol + ATP → ADP + proton + 1,2-diisotetradecanoyl-sn-glycerol 3-phosphate (12-methyl-tridecanoyl, iso-C14) in the cytosol. isotetradecanoyl-Diacylglycerol kinase (EC 2.7.1.107), encoded by CSF_RS04105.

Subsystem: Glycerophospholipid metabolism